EMBL GEMs Parageobacillus caldoxylosilyticus NBRC 107762: Histidine metabolism
Organism: Parageobacillus caldoxylosilyticus NBRC 107762
11 reactions and 12 genes.
The model file names no subsystems; reactions are grouped by the subsystem or pathway that their identifiers have in BiGG, VMH, KEGG or MetaCyc, so a group may be only a fragment of its pathway.

1. Allantoate amidinohydrolase  reversible, EC 3.5.3.4
   Allantoate + H2O <-> (-)-Ureidoglycolate + Urea  (cytosol)

2. Histidinol-phosphatase, EC 3.1.3.15
   H2O + L-Histidinol phosphate -> L-Histidinol + Phosphate  (cytosol)
   Genes: hisJ [WP_017434945_1] or BV455_RS15555 [WP_017435341_1]

3. Histidinol dehydrogenase, EC 1.1.1.23
   H2O + L-Histidinol + 2 Nicotinamide adenine dinucleotide -> 3 H+ + L-Histidine + 2 Nicotinamide adenine dinucleotide - reduced  (cytosol)
   Genes: hisD [WP_042410578_1]

4. Histidase r, EC 4.3.1.3
   L-Histidine -> Ammonium + Urocanate  (cytosol)
   Genes: WP_042411569.1

5. Urocanase, EC 4.2.1.49
   H2O + Urocanate -> 4-Imidazolone-5-propanoate  (cytosol)
   Genes: WP_042410289.1

6. Imidazolonepropionase, EC 3.5.2.7
   H2O + 4-Imidazolone-5-propanoate -> H+ + N-Formimidoyl-L-glutamate  (cytosol)
   Genes: hutI [WP_042410285_1] or WP_042411822.1

7. Formimidoylglutamase, EC 3.5.3.8
   H+ + H2O + N-Formimidoyl-L-glutamate -> L-Glutamate + Formamide  (cytosol)
   Genes: WP_042410292.1

8. 1-(5-phosphoribosyl)-5-[(5-phosphoribosylamino)methylideneamino)imidazole-4-carboxamide isomerase, EC 5.3.1.16
   1-(5-Phosphoribosyl)-5-[(5-phosphoribosylamino)methylideneamino]imidazole-4-carboxamide <-> 5-[(5-phospho-1-deoxyribulos-1-ylamino)methylideneamino]-1-(5-phosphoribosyl)imidazole-4-carboxamide  (cytosol)
   Genes: WP_042410572.1

9. Phosphoribosylpyrophosphate synthetase, EC 2.7.6.1
   ATP + Alpha-D-Ribose 5-phosphate <-> AMP + H+ + 5-Phospho-alpha-D-ribose 1-diphosphate  (cytosol)
   Genes: BV455_RS08520 [WP_017434475_1]

10. ATP phosphoribosyltransferase, EC 2.4.2.17
   ATP + 5-Phospho-alpha-D-ribose 1-diphosphate -> Diphosphate + 1-(5-Phosphoribosyl)-ATP  (cytosol)
   Genes: WP_042410580.1

11. Phosphoribosyl-ATP pyrophosphatase, EC 3.6.1.31
   H2O + 1-(5-Phosphoribosyl)-ATP -> H+ + Diphosphate + 1-(5-Phosphoribosyl)-AMP  (cytosol)
   Genes: WP_017435699.1

Genes: WP_042410580.1, WP_042410292.1, WP_042411569.1, hisD, hisJ, BV455_RS15555, hutI, WP_042411822.1, WP_017435699.1, WP_042410572.1, BV455_RS08520, WP_042410289.1